Siroheme biosynthesis in Candidatus Viridilinea mediisalina

Class: Porphyrin-containing compound metabolism. Proteins placed by automatic annotation (unreviewed entries).

Sub-pathway: sirohydrochlorin from precorrin-2
Step 1 of 1: precorrin-2 dehydrogenase (EC 1.3.1.76). Genes: cobJ (CJ255_19805, A0A2A6REJ2)
  precorrin-2 + NAD(+) = sirohydrochlorin + NADH + 2 H(+) [RHEA:15613]
